FAD biosynthesis in Sulfuricaulis limicola

Class: Cofactor biosynthesis. Proteins placed by automatic annotation (unreviewed entries).

Sub-pathway: FAD from FMN
Step 1 of 1: FAD synthase (EC 2.7.7.2); riboflavin kinase (EC 2.7.1.26). Genes: SCL_0921 (A0A1B4XEM2)
  FMN + ATP + H(+) = FAD + diphosphate [RHEA:17237]
  riboflavin + ATP = FMN + ADP + H(+) [RHEA:14357]
